Pathway: Protein processing in endoplasmic reticulum - Parafrankia sp. EAN1pec
KEGG pathway fre04141
Organism: Parafrankia sp. EAN1pec (Prokaryotes > Bacteria > Actinomycetota > Parafrankia)
The steps and any description are KEGG's general ones. This genome's genes are matched to them by orthology.
Class: Genetic Information Processing > Folding, sorting and degradation

The endoplasmic reticulum (ER) is a subcellular organelle where proteins are folded with the help of lumenal chaperones. Newly synthesized peptides enter the ER via the sec61 pore and are glycosylated. Correctly folded proteins are packaged into transport vesicles that shuttle them to the Golgi complex. Misfolded proteins are retained within the ER lumen in complex with molecular chaperones. Proteins that are terminally misfolded bind to BiP and are directed toward degradation through the proteasome in a process called ER-associated degradation (ERAD). Accumulation of misfolded proteins in the ER causes ER stress and activates a signaling pathway called the unfolded protein response (UPR). In certain severe situations, however, the protective mechanisms activated by the UPR are not sufficient to restore normal ER function and cells die by apoptosis.

Genes
* Franean1_3387: heat shock protein Hsp90 [K04079]
* Franean1_1568: heat shock protein Hsp20 [K13993]
* Franean1_5291: heat shock protein Hsp20 [K13993]
